One subsystem of AGORA2 Kocuria palustris CD07 3, a genome-scale metabolic model of Kocuria palustris CD07 3, version 2.01: 4 reactions and 5 genes.
Reactions are grouped by the subsystem they have in other AGORA2 strains.

1. Adenine Phosphoribosyltransferase, EC 2.4.2.7, 2.4.2.8
   Adenine + 5-Phospho-alpha-D-ribose 1-diphosphate → AMP + Diphosphate  (cytoplasm)
   Genes: Kocuria_palustris_CD07_3__.RAST.CDS.2550
   Rhea 16612; KEGG R00190; MetaNetX MNXR95482

2. Guanine Phosphoribosyltransferase, EC 2.4.2.22, 2.4.2.7, 2.4.2.8
   Guanine + 5-Phospho-alpha-D-ribose 1-diphosphate → GMP + Diphosphate  (cytoplasm)
   Genes: Kocuria_palustris_CD07_3__.RAST.CDS.2199 or Kocuria_palustris_CD07_3__.RAST.CDS.1958
   Rhea 25427; KEGG R01229; MetaNetX MNXR100409

3. Hypoxanthine Phosphoribosyltransferase (Hypoxanthine), EC 2.4.2.8
   Hypoxanthine + 5-Phospho-alpha-D-ribose 1-diphosphate → IMP + Diphosphate  (cytoplasm)
   Genes: Kocuria_palustris_CD07_3__.RAST.CDS.2199
   Rhea 17976; KEGG R01132; MetaNetX MNXR100752

4. uracil phosphoribosyltransferase, EC 2.4.2.9
   5-Phospho-alpha-D-ribose 1-diphosphate + uracil → Diphosphate + UMP  (cytoplasm)
   Genes: (Kocuria_palustris_CD07_3__.RAST.CDS.398 or Kocuria_palustris_CD07_3__.RAST.CDS.2073) and Kocuria_palustris_CD07_3__.RAST.CDS.398
   KEGG R00966; MetaNetX MNXR105142

Subsystem: Nucleotide salvage pathway